One subsystem of AGORA2 Anaerococcus tetradius ATCC 35098, a genome-scale metabolic model of Anaerococcus tetradius ATCC 35098, version 2.01: 4 reactions and 3 genes.

1. Adenine Phosphoribosyltransferase, EC 2.4.2.7, 2.4.2.8
   Adenine + 5-Phospho-alpha-D-ribose 1-diphosphate => AMP + Diphosphate  (cytosol)
   Genes: HMPREF0077_RS00660

2. Guanine Phosphoribosyltransferase, EC 2.4.2.22, 2.4.2.7, 2.4.2.8
   Guanine + 5-Phospho-alpha-D-ribose 1-diphosphate => GMP + Diphosphate  (cytosol)
   Genes: HMPREF0077_RS07210

3. Hypoxanthine Phosphoribosyltransferase (Hypoxanthine), EC 2.4.2.8
   Hypoxanthine + 5-Phospho-alpha-D-ribose 1-diphosphate => IMP + Diphosphate  (cytosol)
   Genes: HMPREF0077_RS07210

4. uracil phosphoribosyltransferase, EC 2.4.2.9
   5-Phospho-alpha-D-ribose 1-diphosphate + uracil => Diphosphate + UMP  (cytosol)
   Genes: HMPREF0077_RS01990 and unknown gene

Subsystem: Nucleotide salvage pathway